# Degradation of flavonoids - Deinococcus taeanensis
KEGG pathway dtae00946
Organism: Deinococcus taeanensis (Prokaryotes > Bacteria > Deinococcota > Deinococcus)
Derived from the reference map by orthology, which does not show that the pathway is active here.
Class: Metabolism > Biosynthesis of other secondary metabolites

[Reactions]
Daidzin => Daidzein. Daidzin + H2O <=> Daidzein + beta-D-Glucose (R13051, EC 3.2.1.21). Catalysed by beta-glucosidase: LAJ19_11985, LAJ19_15555, LAJ19_19585; beta-glucosidase: LAJ19_00460, LAJ19_11975.
Genistin => Genistein. Genistin + H2O <=> Genistein + beta-D-Glucose (R13052, EC 3.2.1.21). Catalysed by beta-glucosidase: LAJ19_11985, LAJ19_15555, LAJ19_19585; beta-glucosidase: LAJ19_00460, LAJ19_11975.
Isoquercitrin => Quercetin. Isoquercitrin + H2O <=> Quercetin + beta-D-Glucose (R13065, EC 3.2.1.21). Catalysed by beta-glucosidase: LAJ19_11985, LAJ19_15555, LAJ19_19585; beta-glucosidase: LAJ19_00460, LAJ19_11975.
Naringenin 7-O-beta-D-glucoside => Naringenin. Naringenin 7-O-beta-D-glucoside + H2O <=> Naringenin + beta-D-Glucose (R13081, EC 3.2.1.21). Catalysed by beta-glucosidase: LAJ19_11985, LAJ19_15555, LAJ19_19585; beta-glucosidase: LAJ19_00460, LAJ19_11975.
